EMBL GEMs Gordonia bronchialis DSM 43247: 4 hydroxyphenylacetate catabolism
Organism: Gordonia bronchialis DSM 43247
5 reactions and 3 genes.
The model file names no subsystems; reactions are grouped by the subsystem or pathway that their identifiers have in BiGG, VMH, KEGG or MetaCyc, so a group may be only a fragment of its pathway.

- Flavin adenine dinucleotide reduced + O2 + 4-Hydroxyphenylacetate -> Flavin adenine dinucleotide oxidized + H2O + 3-4-Dihydroxyphenylacetate in the cytosol. 4 hydroxyphenylacetate 3 monooxygenase FADH2 (EC 1.14.14.9), encoded by WP_012833637.1.
- O2 + 3-4-Dihydroxyphenylacetate -> H+ + 2-Hydroxy-5-carboxymethylmuconate-Semialdehyde in the cytosol. 3 4 dihydroxyphenylacetate 2 3 dioxygenase (EC 1.13.11.15), no gene assigned.
- H2O + Nicotinamide adenine dinucleotide + 2-Hydroxy-5-carboxymethylmuconate-Semialdehyde -> 2 H+ + Nicotinamide adenine dinucleotide - reduced + 5-Carboxymethyl-2-hydroxymuconate in the cytosol. 4 carboxy 2 hydroxymuconate 6 semialdehyde dehydrogenase (EC 1.2.1.60), encoded by WP_012832173.1.
- H+ + Nicotinamide adenine dinucleotide - reduced + O2 + 4-Hydroxyphenylacetate -> H2O + Nicotinamide adenine dinucleotide + 3-4-Dihydroxyphenylacetate in the cytosol. 4 hydroxyphenylacetate 3 monooxygenase nadh (EC 1.14.14.9), encoded by WP_012833637.1.
- H+ + 5-Carboxy-2-oxohept-3-enedioate -> CO2 + 2-Hydroxyhepta-2-4-dienedioate in the cytosol. 5 carboxy 2 oxohept 3 enedioate decarboxylation, encoded by WP_012834941.1.